One subsystem of EMBL GEMs Paramesorhizobium deserti A 3 E, a genome-scale metabolic model of Paramesorhizobium deserti A 3 E: 18 reactions and 23 genes.
The model file names no subsystems; reactions are grouped by the subsystem or pathway that their identifiers have in BiGG, VMH, KEGG or MetaCyc, so a group may be only a fragment of its pathway.

- H2O + (S)-3-Hydroxyisobutyryl-CoA → CoA + H+ + 3-Hydroxy-2-methylpropanoate in the cytosol. 3-hydroxyisobutyryl-CoA hydrolase (EC 3.1.2.4), encoded by WP_068879838.1.
- NAD+ + 3-Hydroxy-2-methylpropanoate → H+ + NADH + (S)-Methylmalonate semialdehyde in the cytosol. 3-hydroxyisobutyrate dehydrogenase (EC 1.1.1.35), encoded by WP_068882506.1 or WP_068884633.1.
- H+ + 2 Pyruvate → (S)-2-Acetolactate + CO2 in the cytosol. Acetolactate synthase (EC 2.2.1.6), encoded by WP_068884534.1 or (WP_068882456.1 and WP_068882688.1).
- (R)-2,3-Dihydroxy-3-methylbutanoate + NADP+ ⇌ (S)-2-Acetolactate + H+ + NADPH in the cytosol. Ketol-acid reductoisomerase (2,3-dihydroxy-3-methylbutanoate) (EC 1.1.1.86), encoded by WP_068882464.1.
- O2 + 2 Isobutyryl-CoA → 2 H2O + 2 2-Methylprop-2-enoyl-CoA in the cytosol. Acyl CoA dehydrogenase  isobutyryl CoA (EC 1.3.99.2), encoded by WP_068881743.1 or WP_082766262.1.
- (R)-2,3-Dihydroxy-3-methylbutanoate → 3-Methyl-2-oxobutanoate + H2O in the cytosol. Dihydroxy-acid dehydratase (2,3-dihydroxy-3-methylbutanoate) (EC 4.2.1.9), encoded by WP_068880014.1 or WP_068880258.1 or WP_068881361.1 or WP_068883726.1.
- 3-Methyl-2-oxobutanoate + Acetyl-CoA + H2O → 3-Carboxy-3-hydroxy-4-methylpentanoate + CoA + H+ in the cytosol. 2-isopropylmalate synthase (EC 2.3.3.13), encoded by WP_068881118.1 or WP_068882269.1.
- 2-Isopropylmaleate + H2O ⇌ 3-Carboxy-3-hydroxy-4-methylpentanoate in the cytosol. 2-isopropylmalate hydratase (EC 4.2.1.33), encoded by WP_068880636.1 or (WP_068880636.1 and WP_068880706.1).
- 2-Oxoglutarate + L-Valine ⇌ 3-Methyl-2-oxobutanoate + L-Glutamate in the cytosol. Valine transaminase (EC 2.6.1.6), encoded by WP_068882311.1.
- 2-Oxoglutarate + L-Isoleucine ⇌ (S)-3-Methyl-2-oxopentanoate + L-Glutamate in the cytosol. Isoleucine transaminase (EC 2.6.1.42), encoded by WP_068882311.1.
- 4-Methyl-2-oxopentanoate + L-Glutamate → 2-Oxoglutarate + L-Leucine in the cytosol. Leucine transaminase (irreversible) (EC 2.6.1.67), encoded by WP_068882311.1.
- 3-Carboxy-2-hydroxy-4-methylpentanoate + NAD+ → 3-Carboxy-4-methyl-2-oxopentanoate + H+ + NADH in the cytosol. 3-isopropylmalate dehydrogenase (EC 1.1.1.85), encoded by WP_068880712.1.
- 3-Carboxy-4-methyl-2-oxopentanoate + H+ → 4-Methyl-2-oxopentanoate + CO2 in the cytosol. 2-Oxo-4-methyl-3-carboxypentanoate decarboxylation (EC 1.1.1.85), spontaneous (no gene).
- 3-Carboxy-2-hydroxy-4-methylpentanoate ⇌ 2-Isopropylmaleate + H2O in the cytosol. 3-isopropylmalate dehydratase (EC 4.2.1.33), encoded by WP_068880636.1 or (WP_068880636.1 and WP_068880706.1).
- L-Threonine → 2-Oxobutanoate + Ammonium in the cytosol. L-threonine deaminase (EC 4.3.1.19), encoded by WP_068881443.1 or WP_068882898.1 or WP_068885008.1 or WP_082766304.1.
- 2-Oxobutanoate + H+ + Pyruvate → (S)-2-Aceto-2-hydroxybutanoate + CO2 in the cytosol. 2-aceto-2-hydroxybutanoate synthase (EC 2.2.1.6), encoded by WP_068882456.1 and WP_068882688.1.
- (S)-2-Aceto-2-hydroxybutanoate + H+ + NADPH ⇌ (R)-2,3-Dihydroxy-3-methylpentanoate + NADP+ in the cytosol. Ketol-acid reductoisomerase (2-Acetolactate) (EC 1.1.1.86), encoded by WP_068882464.1.
- (R)-2,3-Dihydroxy-3-methylpentanoate → (S)-3-Methyl-2-oxopentanoate + H2O in the cytosol. Dihydroxy-acid dehydratase (2,3-dihydroxy-3-methylpentanoate) (EC 4.2.1.9), encoded by WP_068880014.1 or WP_068880258.1 or WP_068881361.1 or WP_068883726.1.

Subsystem: Valine, leucine, and isoleucine metabolism